Organism: Triticum spelta subsp. spelta

Inferred computationally, by protein orthology, from the curated rice pathway; names of forms and residue numbers follow that pathway's proteins.

Steps in order:

Step 1: acetolactate synthase
Inputs: 2 PYR
Outputs: 2-acetolactate + CO2
Takes place in: cytosol
Enzyme or catalyst: acetolactate synthase, acetolactate synthase activity (EC 2.2.1.6)
Where:
  PYR = pyruvate
  2-acetolactate = (2S)-2-hydroxy-2-methyl-3-oxobutanoic acid
  acetolactate synthase = any of Homologues of ACT domain containing protein (LOC_OS11G14950.1), Homologues of ACT domain containing protein (LOC_OS02G39570.1), Homologues of thiamine pyrophosphate enzyme (LOC_OS02G30630.1), Homologues of thiamine pyrophosphate enzyme (LOC_OS04G32010.1), Homologues of MYB family transcription factor (LOC_OS02G34630.1), Homologues of Indole-3-pyruvic acid decarboxylase (LOC_OS07G49250.1), Homologues of CBS domain containing membrane protein (LOC_OS03G52690.1), Homologues of tartronate-semialdehyde synthase, Homologues of Indole-3-pyruvic acid decarboxylase (LOC_OS03G18220.1)
  Homologues of ACT domain containing protein (LOC_OS11G14950.1) = any of TraesTSP4B01G090700, TraesTSP6B01G330800, TraesTSP4A01G239200, TraesTSP4D01G088100
  Homologues of ACT domain containing protein (LOC_OS02G39570.1) = any of TraesTSP6A01G197200, TraesTSP6D01G214500, TraesTSP6B01G267300
  Homologues of thiamine pyrophosphate enzyme (LOC_OS02G30630.1) = any of TraesTSP6A01G269800, TraesTSP6D01G285100, TraesTSP6B01G340900
  Homologues of thiamine pyrophosphate enzyme (LOC_OS04G32010.1) = any of TraesTSP6B01G093700, TraesTSP6B01G093600
  Homologues of MYB family transcription factor (LOC_OS02G34630.1) = any of TraesTSP7B01G176100, TraesTSP7D01G287100, TraesTSP6B01G408700, TraesTSP7A01G280700, TraesTSP6A01G331300, TraesTSP6D01G349500
  Homologues of Indole-3-pyruvic acid decarboxylase (LOC_OS07G49250.1) = any of TraesTSP2A01G096600, TraesTSP2B01G631600, TraesTSP2D01G100800, TraesTSP2B01G116900, TraesTSP2B01G101100, TraesTSP2D01G101000, TraesTSP2D01G100900, TraesTSP2D01G101200, TraesTSP2A01G596200, TraesTSP2B01G116800
  Homologues of CBS domain containing membrane protein (LOC_OS03G52690.1) = any of TraesTSP4A01G257900, TraesTSP4D01G069700, TraesTSP4B01G071200
  Homologues of tartronate-semialdehyde synthase = any of TraesTSP3D01G120100, TraesTSP3B01G142100, TraesTSP3A01G111200, TraesTSP3D01G120300, TraesTSP3B01G141900, TraesTSP3A01G111100
  Homologues of Indole-3-pyruvic acid decarboxylase (LOC_OS03G18220.1) = any of TraesTSP4D01G208200, TraesTSP4A01G115000, TraesTSP4B01G208400
Followed by: step 2

Step 2: ketol-acid reductoisomerase
Inputs: 2-acetolactate + NADPH + H+
Outputs: 2,3-dihydroxy-isovalerate + NADP+
Takes place in: cytosol
Enzyme or catalyst: Homologues of ketol-acid reductoisomerase (LOC_OS05G49800.1), ketol-acid reductoisomerase activity (EC 1.1.1.86)
Where:
  2,3-dihydroxy-isovalerate = (R)-2,3-dihydroxy-3-methylbutanoic acid
  Homologues of ketol-acid reductoisomerase (LOC_OS05G49800.1) = any of TraesTSP1D01G459400, TraesTSP1B01G473300, TraesTSP1A01G449300
Followed by: step 3

Step 3: dihydroxy-acid dehydratase
Inputs: 2,3-dihydroxy-isovalerate
Outputs: H2O + KIV
Takes place in: cytosol
Enzyme or catalyst: Homologues of dihydroxy-acid dehydratase (LOC_OS08G44530.1), dihydroxy-acid dehydratase activity (EC 4.2.1.9)
Where:
  KIV = 3-methyl-2-oxobutanoate
  Homologues of dihydroxy-acid dehydratase (LOC_OS08G44530.1) = any of TraesTSP7B01G199600, TraesTSP7D01G307800, TraesTSP7A01G303500
Followed by: step 4
Leads on, in another pathway, to: 2-isopropylmalate synthase; Branched-chain amino acid aminotransferase

Step 4: branched-chain amino acid aminotransferase - reverse
Inputs: L-Glu + KIV
Outputs: L-Val + 2OG
Takes place in: cytosol
Where:
  L-Glu = L-glutamate(1-)
  L-Val = L-valine zwitterion
  2OG = 2-oxoglutarate(2-)

Participating genes (46): TraesTSP1A01G449300, TraesTSP1B01G473300, TraesTSP1D01G459400, TraesTSP2A01G096600, TraesTSP2A01G596200, TraesTSP2B01G101100, TraesTSP2B01G116800, TraesTSP2B01G116900, TraesTSP2B01G631600, TraesTSP2D01G100800, TraesTSP2D01G100900, TraesTSP2D01G101000, TraesTSP2D01G101200, TraesTSP3A01G111100, TraesTSP3A01G111200, TraesTSP3B01G141900, TraesTSP3B01G142100, TraesTSP3D01G120100, TraesTSP3D01G120300, TraesTSP4A01G115000, TraesTSP4A01G239200, TraesTSP4A01G257900, TraesTSP4B01G071200, TraesTSP4B01G090700, TraesTSP4B01G208400, TraesTSP4D01G069700, TraesTSP4D01G088100, TraesTSP4D01G208200, TraesTSP6A01G197200, TraesTSP6A01G269800, TraesTSP6A01G331300, TraesTSP6B01G093600, TraesTSP6B01G093700, TraesTSP6B01G267300, TraesTSP6B01G330800, TraesTSP6B01G340900, TraesTSP6B01G408700, TraesTSP6D01G214500, TraesTSP6D01G285100, TraesTSP6D01G349500, TraesTSP7A01G280700, TraesTSP7A01G303500, TraesTSP7B01G176100, TraesTSP7B01G199600, TraesTSP7D01G287100, TraesTSP7D01G307800

Pathway: Valine biosynthesis
Plant Reactome R-TSP-1119600; GO: L-valine biosynthetic process (GO:0009099)

Part of: Amino acid biosynthesis